Organism: Odoribacter laneus YIT 12061. Proteins placed by automatic annotation (unreviewed entries).

Sub-pathway: agmatine from L-arginine
Step 1 of 1: arginine decarboxylase (EC 4.1.1.19). Genes: speA (HMPREF9449_02795, H1DKK9)
  L-arginine + H(+) = agmatine + CO2 [RHEA:17641]

Pathway: agmatine biosynthesis (amine and polyamine biosynthesis) in Odoribacter laneus YIT 12061.
